A KEGG organism pathway
Organism: Yersinia mollaretii (Prokaryotes > Bacteria > Enterobacteria > Yersinia)
Genes are placed on KEGG's reference pathway by orthology. The organism may not use every step.

Reactions
* L-Tyrosine <=> 3-(4-Hydroxyphenyl)pyruvate. L-Tyrosine + 2-Oxoglutarate <=> 3-(4-Hydroxyphenyl)pyruvate + L-Glutamate (R00734, EC 2.6.1.1, 2.6.1.57, 2.6.1.9). Catalysed by aspartate aminotransferase: HRD69_17890; histidinol-phosphate aminotransferase: hisC (HRD69_12970); aromatic-amino-acid transaminase: HRD69_03435.
* Prephenate => 3-(4-Hydroxyphenyl)pyruvate. Prephenate + NAD+ <=> 3-(4-Hydroxyphenyl)pyruvate + CO2 + NADH + H+ (R01728, EC 1.3.1.12). Catalysed by chorismate mutase / prephenate dehydrogenase: tyrA (HRD69_10080).

The pathway described above: Novobiocin biosynthesis - Yersinia mollaretii
KEGG pathway ymo00401
Class: Metabolism > Biosynthesis of other secondary metabolites
